Organism: Solibacillus silvestris StLB046. Proteins placed by automatic annotation (unreviewed entries).

Sub-pathway: 2-hydroxy-3-oxobutyl phosphate from D-ribulose 5-phosphate
Step 1 of 1: 3,4-dihydroxy-2-butanone-4-phosphate synthase (EC 4.1.99.12). Genes: ribA (SSIL_2008, F2F3R4)
  D-ribulose 5-phosphate = (2S)-2-hydroxy-3-oxobutyl phosphate + formate + H(+) [RHEA:18457]

Sub-pathway: 5-amino-6-(D-ribitylamino)uracil from GTP
Step 1 of 4: GTP cyclohydrolase II (EC 3.5.4.25). Genes: SSIL_2214 (F2F9B0)
  GTP + 4 H2O = 2,5-diamino-6-hydroxy-4-(5-phosphoribosylamino)-pyrimidine + formate + 2 phosphate + 3 H(+) [RHEA:23704]
Step 2 of 4: diaminohydroxyphosphoribosylaminopyrimidine deaminase (EC 3.5.4.26); 5-amino-6-(5-phosphoribosylamino)uracil reductase (EC 1.1.1.193). Genes: ribD (SSIL_2213, F2F9A9)
  2,5-diamino-6-hydroxy-4-(5-phosphoribosylamino)-pyrimidine + H2O + H(+) = 5-amino-6-(5-phospho-D-ribosylamino)uracil + NH4(+) [RHEA:21868]
  5-amino-6-(5-phospho-D-ribitylamino)uracil + NADP(+) = 5-amino-6-(5-phospho-D-ribosylamino)uracil + NADPH + H(+) [RHEA:17845]

Sub-pathway: riboflavin from 2-hydroxy-3-oxobutyl phosphate and 5-amino-6-(D-ribitylamino)uracil
Step 1 of 2: 6,7-dimethyl-8-ribityllumazine synthase (EC 2.5.1.78). Genes: ribH (SSIL_2009, F2F3R5)
  (2S)-2-hydroxy-3-oxobutyl phosphate + 5-amino-6-(D-ribitylamino)uracil = 6,7-dimethyl-8-(1-D-ribityl)lumazine + phosphate + 2 H2O + H(+) [RHEA:26152]

Pathway: riboflavin biosynthesis (cofactor biosynthesis) in Solibacillus silvestris StLB046.
